Pathway: beta-Lactam resistance - Candidatus Pelagisphaera phototrophica
KEGG pathway ppht01501
Organism: Candidatus Pelagisphaera phototrophica (Prokaryotes > Bacteria > Verrucomicrobiota > Pelagisphaera)
Derived from the reference map by orthology, which does not show that the pathway is active here.
Class: Human Diseases > Drug resistance: antimicrobial

## Interactions and regulation (reference wiring, genes placed by orthology)
* beta-Lactam antibiotics inhibits GA004_07840 [mrdA], GA004_06610 [ftsI] and the complex of GA004_03655 [acrB]/GA004_05225 [acrB]/GA004_06535 [acrB] + GA004_05220 [acrA]/GA004_06530 [acrA] + GA004_05230 [tolC]/GA004_11810 [tolC]/GA004_09725 [oprM].
* beta-Lactam antibiotics indirectly activates GA004_17810 [oppA] group (GA004_17810 [oppA], GA004_17815 [oppA], GA004_17820 [oppB], GA004_17825 [oppC]).

## Genes
* GA004_17810: peptide ABC transporter substrate-binding protein [K15580]
* GA004_17815: peptide ABC transporter substrate-binding protein [K15580]
* GA004_17820: ABC transporter permease [K15581]
* GA004_17825: ABC transporter permease [K15582]
* GA004_02380: BlaI/MecI/CopY family transcriptional regulator [K02171]
* GA004_05220: efflux RND transporter periplasmic adaptor subunit [K03585]
* GA004_06530: efflux RND transporter periplasmic adaptor subunit [K03585]
* GA004_03655: efflux RND transporter permease subunit [K18138]
* GA004_05225: efflux RND transporter permease subunit [K18138]
* GA004_06535: efflux RND transporter permease subunit [K18138]
* GA004_09725: efflux transporter outer membrane subunit [K18139]
* GA004_05230: TolC family protein [K12340]
* GA004_11810: TolC family protein [K12340]
* GA004_07840: peptidoglycan glycosyltransferase [K05515; EC 3.4.16.4]
* GA004_06610: penicillin-binding protein 2 [K03587; EC 3.4.16.4]
